FMN biosynthesis in Brucella gallinifaecis

Class: Cofactor biosynthesis. Proteins placed by automatic annotation (unreviewed entries).

Sub-pathway: FMN from riboflavin (ATP route)
Step 1 of 1: riboflavin kinase (EC 2.7.1.26); FAD synthase (EC 2.7.7.2). Genes: FHY56_12990 (A0A502BKL5)
  riboflavin + ATP = FMN + ADP + H(+) [RHEA:14357]
  FMN + ATP + H(+) = FAD + diphosphate [RHEA:17237]
